Nucleotide Excision Repair

Organism: Xenopus tropicalis
Source: Reactome R-XTR-5696398; GO: nucleotide-excision repair (GO:0006289)

Inferred computationally, by protein orthology, from the curated human pathway; names of forms and residue numbers follow that pathway's proteins.

Parent pathway: DNA Repair
Sub-pathways:
- Transcription-Coupled Nucleotide Excision Repair (TC-NER)
- Global Genome Nucleotide Excision Repair (GG-NER)

Evidence (PubMed): 23906714, 19023283, 14599765, 11900249, 10583946, 24954209

Participating genes (sub-pathways included) (72): actg1, actl6a, actr5, actr8, aqr, ccnh, cdk7, cetn2, cetn4, cops2, cops3, cops4, cops6, cops7b, cul4a, cul4b, ddb1, ddb2, ercc2, ercc3, ercc5, ercc6, ercc8, gps1, gtf2h1, gtf2h2, gtf2h4, gtf2h5, ino80, ino80d, ino80e, mcrs1, mnat1, nfrkb, parp1, pias1, pias3, polr2b, polr2c, polr2d, polr2e, polr2f, polr2h, polr2i, polr2j, polr2k, ppie, prpf19, rad23b, rbx1, rfc1, rfc2, rfc3, rfc4, rfc5, rpa3, rps27a, ruvbl1, sumo2, sumo3, tcea1, tfpt, uba52, ubc, ube2i, usp7, uvssa, xab2, xpa, xpc, yy1, znf830